L-phenylalanine biosynthesis in Jonesia denitrificans DSM 20603

Class: Amino-acid biosynthesis. Proteins placed by automatic annotation (unreviewed entries).

Sub-pathway: phenylpyruvate from prephenate
Step 1 of 1: prephenate dehydratase (EC 4.2.1.51). Genes: Jden_0798 (C7R289)
  prephenate + H(+) = 3-phenylpyruvate + CO2 + H2O [RHEA:21648]
